Organism: Lingula anatina. Proteins placed by automatic annotation (unreviewed entries).

Member: L-serine-phosphatidylethanolamine phosphatidyltransferase (EC 2.7.8.29). Genes: LOC106153703 (A0A1S3HAU4)
  a 1,2-diacyl-sn-glycero-3-phosphoethanolamine + L-serine = a 1,2-diacyl-sn-glycero-3-phospho-L-serine + ethanolamine [RHEA:27606]
Member: L-serine-phosphatidylethanolamine phosphatidyltransferase (EC 2.7.8.29). Genes: LOC106168753 (A0A1S3IYU7)
  a 1,2-diacyl-sn-glycero-3-phosphoethanolamine + L-serine = a 1,2-diacyl-sn-glycero-3-phospho-L-serine + ethanolamine [RHEA:27606]
  1-hexadecanoyl-2-(4Z,7Z,10Z,13Z,16Z,19Z-docosahexaenoyl)-sn-glycero-3-phosphoethanolamine + L-serine = 1-hexadecanoyl-2-(4Z,7Z,10Z,13Z,16Z,19Z-docosahexaenoyl)-sn-glycero-3-phosphoserine + ethanolamine [RHEA:41488]
  1-(1Z-octadecenyl)-2-(5Z,8Z,11Z,14Z- eicosatetraenoyl)-sn-glycero-3-phosphoethanolamine + L-serine = 1-(1Z-octadecenyl)-2-(5Z,8Z,11Z,14Z-eicosatetraenoyl)-sn-glycero-3-phospho-L-serine + ethanolamine [RHEA:41604]
  1-(1Z-octadecenyl)-2-(9Z-octadecenoyl)-sn-glycero-3-phosphoethanolamine + L-serine = 1-(1Z-octadecenyl)-2-(9Z-octadecenoyl)-sn-glycero-3-phospho-L-serine + ethanolamine [RHEA:41600]
  1-octadecanoyl-2-(5Z,8Z,11Z,14Z)-eicosatetraenoyl-sn-glycero-3-phosphoethanolamine + L-serine = 1-octadecanoyl-2-(5Z,8Z,11Z,14Z)-eicosatetraenoyl-sn-glycero-3-phosphoserine + ethanolamine [RHEA:41500]
  1-octadecanoyl-2-(4Z,7Z,10Z,13Z,16Z,19Z-docosahexaenoyl)-sn-glycero-3-phosphoethanolamine + L-serine = 1-octadecanoyl-2-(4Z,7Z,10Z,13Z,16Z,19Z-docosahexaenoyl)-sn-glycero-3-phosphoserine + ethanolamine [RHEA:41492]
  1-hexadecanoyl-2-(9Z-octadecenoyl)-sn-glycero-3-phosphoethanolamine + L-serine = 1-hexadecanoyl-2-(9Z-octadecenoyl)-sn-glycero-3-phospho-L-serine + ethanolamine [RHEA:41484]
  1-octadecanoyl-2-(9Z-octadecenoyl)-sn-glycero-3-phosphoethanolamine + L-serine = 1-octadecanoyl-2-(9Z-octadecenoyl)-sn-glycero-3-phospho-L-serine + ethanolamine [RHEA:40795]
  1-(1Z-octadecenyl)-2-(4Z,7Z,10Z,13Z,16Z,19Z-docosahexaenoyl)-sn-glycero-3-phosphoethanolamine + L-serine = 1-(1Z-octadecenyl)-2-(4Z,7Z,10Z,13Z,16Z,19Z-docosahexaenoyl)-sn-glycero-3-phospho-L-serine + ethanolamine [RHEA:41496]
Member: L-serine-phosphatidylethanolamine phosphatidyltransferase (EC 2.7.8.29). Genes: LOC106176668 (A0A1S3JWC4)
  a 1,2-diacyl-sn-glycero-3-phosphoethanolamine + L-serine = a 1,2-diacyl-sn-glycero-3-phospho-L-serine + ethanolamine [RHEA:27606]
  1-(1Z-octadecenyl)-2-(9Z-octadecenoyl)-sn-glycero-3-phosphoethanolamine + L-serine = 1-(1Z-octadecenyl)-2-(9Z-octadecenoyl)-sn-glycero-3-phospho-L-serine + ethanolamine [RHEA:41600]
  1-octadecanoyl-2-(5Z,8Z,11Z,14Z)-eicosatetraenoyl-sn-glycero-3-phosphoethanolamine + L-serine = 1-octadecanoyl-2-(5Z,8Z,11Z,14Z)-eicosatetraenoyl-sn-glycero-3-phosphoserine + ethanolamine [RHEA:41500]
  1-hexadecanoyl-2-(9Z-octadecenoyl)-sn-glycero-3-phosphoethanolamine + L-serine = 1-hexadecanoyl-2-(9Z-octadecenoyl)-sn-glycero-3-phospho-L-serine + ethanolamine [RHEA:41484]
  1-octadecanoyl-2-(9Z-octadecenoyl)-sn-glycero-3-phosphoethanolamine + L-serine = 1-octadecanoyl-2-(9Z-octadecenoyl)-sn-glycero-3-phospho-L-serine + ethanolamine [RHEA:40795]
  1-(1Z-octadecenyl)-2-(4Z,7Z,10Z,13Z,16Z,19Z-docosahexaenoyl)-sn-glycero-3-phosphoethanolamine + L-serine = 1-(1Z-octadecenyl)-2-(4Z,7Z,10Z,13Z,16Z,19Z-docosahexaenoyl)-sn-glycero-3-phospho-L-serine + ethanolamine [RHEA:41496]
  1-hexadecanoyl-2-(4Z,7Z,10Z,13Z,16Z,19Z-docosahexaenoyl)-sn-glycero-3-phosphoethanolamine + L-serine = 1-hexadecanoyl-2-(4Z,7Z,10Z,13Z,16Z,19Z-docosahexaenoyl)-sn-glycero-3-phosphoserine + ethanolamine [RHEA:41488]
  1-octadecanoyl-2-(4Z,7Z,10Z,13Z,16Z,19Z-docosahexaenoyl)-sn-glycero-3-phosphoethanolamine + L-serine = 1-octadecanoyl-2-(4Z,7Z,10Z,13Z,16Z,19Z-docosahexaenoyl)-sn-glycero-3-phosphoserine + ethanolamine [RHEA:41492]
  1-(1Z-octadecenyl)-2-(5Z,8Z,11Z,14Z- eicosatetraenoyl)-sn-glycero-3-phosphoethanolamine + L-serine = 1-(1Z-octadecenyl)-2-(5Z,8Z,11Z,14Z-eicosatetraenoyl)-sn-glycero-3-phospho-L-serine + ethanolamine [RHEA:41604]

Pathway: phosphatidylserine biosynthesis (phospholipid metabolism) in Lingula anatina.
